EMBL GEMs Tsukamurella tyrosinosolvens DSM 44234: Oxidative Phosphorylation
Organism: Tsukamurella tyrosinosolvens DSM 44234
17 reactions and 32 genes.
The model file names no subsystems; reactions are grouped by the subsystem or pathway that their identifiers have in BiGG, VMH, KEGG or MetaCyc, so a group may be only a fragment of its pathway.

1. Cytochrome oxidase bd (ubiquinol-8: 2 protons)
   2 H+ [cytosol] + 0.5 O2 [cytosol] + Ubiquinol-8 [cytosol] -> H2O [cytosol] + Ubiquinone-8 [cytosol] + 2 H+ [extracellular space]
   Genes: WP_068741489.1 and cydB and WP_068741665.1 and WP_082791400.1

2. Formate dehydrogenase (quinone-8: 2 protons), EC 1.2.2.1
   Formate [cytosol] + 3 H+ [cytosol] + Ubiquinone-8 [cytosol] -> CO2 [cytosol] + Ubiquinol-8 [cytosol] + 2 H+ [extracellular space]
   Genes: WP_068739596.1

3. Glucose dehydrogenase (ubiquinone-8 as acceptor) (periplasm)
   Ubiquinone-8 [cytosol] + D-Glucose [periplasm] + H2O [periplasm] -> Ubiquinol-8 [cytosol] + D-Gluconate [periplasm] + H+ [periplasm]
   Genes: WP_068743045.1

4. L-Lactate dehydrogenase (ubiquinone), EC 1.1.2.3
   L-Lactate + Ubiquinone-8 -> Pyruvate + Ubiquinol-8  (cytosol)
   Genes: WP_068741833.1 or (WP_068741896.1 and WP_068741897.1 and WP_068741898.1)

5. L-Lactate dehydrogenase (menaquinone), EC 1.1.2.3
   L-Lactate + Menaquinone 8 -> Menaquinol 8 + Pyruvate  (cytosol)
   Genes: WP_068741833.1 or (WP_068741896.1 and WP_068741897.1 and WP_068741898.1)

6. NADH dehydrogenase (ubiquinone-8 )
   H+ + NADH + Ubiquinone-8 -> NAD+ + Ubiquinol-8  (cytosol)
   Genes: ABUE39_RS12980

7. NADPH Quinone Reductase (Ubiquinone-8)
   H+ + NADPH + Ubiquinone-8 -> NADP+ + Ubiquinol-8  (cytosol)
   Genes: ABUE39_RS10300 or WP_068743044.1

8. NADPH Quinone Reductase (Menaquinone-8)
   H+ + Menaquinone 8 + NADPH -> Menaquinol 8 + NADP+  (cytosol)
   Genes: WP_068743044.1

9. NADPH Quinone Reductase (2-Demethylmenaquinone-8)
   2-Demethylmenaquinone 8 + H+ + NADPH -> 2-Demethylmenaquinol 8 + NADP+  (cytosol)
   Genes: WP_068743044.1

10. NAD transhydrogenase, EC 1.6.1.3
   NAD+ + NADPH -> NADH + NADP+  (cytosol)
   Genes: pntB and ABUE39_RS00510

11. Nitrite Reductase (NADH), EC 1.7.1.4
   5 H+ + 3 NADH + Nitrite -> 2 H2O + 3 NAD+ + Ammonium  (cytosol)
   Genes: ABUE39_RS15840 and nirD and nirB

12. QRr
   H+ + NADPH + Ubiquinone -> NADP+ + Ubiquinol  (cytosol)
   Genes: ABUE39_RS10025

13. NAD(P) transhydrogenase, EC 1.6.1.1
   NADH [cytosol] + NADP+ [cytosol] + 2 H+ [extracellular space] -> 2 H+ [cytosol] + NAD+ [cytosol] + NADPH [cytosol]
   Genes: pntB and ABUE39_RS00510

14. NAD(P) transhydrogenase (periplasm), EC 1.6.1.1
   NADH [cytosol] + NADP+ [cytosol] + 2 H+ [periplasm] -> 2 H+ [cytosol] + NAD+ [cytosol] + NADPH [cytosol]
   Genes: pntB and ABUE39_RS00510

15. Thioredoxin reductase (NADPH), EC 1.8.1.9
   H+ + NADPH + Oxidized thioredoxin -> NADP+ + Reduced thioredoxin  (cytosol)
   Genes: trxA or ABUE39_RS01045 or ABUE39_RS12410 or trxB or WP_068742499.1 or WP_082791362.1

16. CYO1a
   2 H+ [cytosol] + 2 Ferricytochrome c [cytosol] + Ubiquinol [cytosol] -> 2 H+ [extracellular space] + 2 Ferrocytochrome c C42H53FeN8O6S2 [cytosol] + Ubiquinone [cytosol]
   Genes: qcrA and qcrB and WP_068739205.1

17. CYO1b
   0.5 O2 + 2 Ferrocytochrome c C42H53FeN8O6S2 -> H2O + 2 Ferricytochrome c  (cytosol)
   Genes: ABUE39_RS14185 and ctaD and WP_068739210.1 and ctaE

Genes: qcrA, qcrB, WP_068739205.1, ABUE39_RS14185, ctaD, WP_068739210.1, ctaE, WP_068741489.1, cydB, WP_068741665.1, WP_082791400.1, WP_068739596.1, WP_068743045.1, WP_068741833.1, WP_068741896.1, WP_068741897.1, WP_068741898.1, ABUE39_RS12980, ABUE39_RS10300, WP_068743044.1, pntB, ABUE39_RS00510, ABUE39_RS15840, nirD, nirB, ABUE39_RS10025, trxA, ABUE39_RS01045, ABUE39_RS12410, trxB, WP_068742499.1, WP_082791362.1